MapMan bin: RNA biosynthesis > DNA-dependent RNA polymerase complexes > RNA polymerase III complex
Species: Beta vulgaris subsp. vulgaris
Database: MapMan bin assignment (MapMan store resource 534)
Identifier: 15.1.3
Parent bin: RNA biosynthesis > DNA-dependent RNA polymerase complexes
Child terms with annotated genes: RNA biosynthesis > DNA-dependent RNA polymerase complexes > RNA polymerase III complex > subunit NRPC1 (2); RNA biosynthesis > DNA-dependent RNA polymerase complexes > RNA polymerase III complex > subunit NRPC2 (1); RNA biosynthesis > DNA-dependent RNA polymerase complexes > RNA polymerase III complex > subunit NRPC3 (1); RNA biosynthesis > DNA-dependent RNA polymerase complexes > RNA polymerase III complex > subunit NRPC4 (1); RNA biosynthesis > DNA-dependent RNA polymerase complexes > RNA polymerase III complex > subunit NRPC5 (2); RNA biosynthesis > DNA-dependent RNA polymerase complexes > RNA polymerase III complex > subunit NRPC7 (1); RNA biosynthesis > DNA-dependent RNA polymerase complexes > RNA polymerase III complex > subunit NRPC9 (1); RNA biosynthesis > DNA-dependent RNA polymerase complexes > RNA polymerase III complex > subunit NRPC11 (1)

RNA biosynthesis > DNA-dependent RNA polymerase complexes > RNA polymerase III complex > subunit NRPC1 (2):
bv1_021870_zzne bv_002940_ijhe

RNA biosynthesis > DNA-dependent RNA polymerase complexes > RNA polymerase III complex > subunit NRPC2 (1):
bv1_022970_wnri

RNA biosynthesis > DNA-dependent RNA polymerase complexes > RNA polymerase III complex > subunit NRPC3 (1):
- bv4_090870_rdii

RNA biosynthesis > DNA-dependent RNA polymerase complexes > RNA polymerase III complex > subunit NRPC4 (1):
bv5_119110_pisa

RNA biosynthesis > DNA-dependent RNA polymerase complexes > RNA polymerase III complex > subunit NRPC5 (2):
bv9_215190_jqef, bv1_001740_xahi

RNA biosynthesis > DNA-dependent RNA polymerase complexes > RNA polymerase III complex > subunit NRPC7 (1):
- bv3_055960_ergr

RNA biosynthesis > DNA-dependent RNA polymerase complexes > RNA polymerase III complex > subunit NRPC9 (1):
- bv5_115390_reix

RNA biosynthesis > DNA-dependent RNA polymerase complexes > RNA polymerase III complex > subunit NRPC11 (1):
bv7_172960_hzek
